A KEGG organism pathway
Organism: Stutzerimonas balearica (Prokaryotes > Bacteria > other Gammaproteobacteria > Stutzerimonas)
Projected from a reference pathway through KEGG orthologs, so not all of it need apply to this organism.

[Reactions]
  Succinate + Quinone => Fumarate + Hydroquinone. Quinone + Succinate <=> Hydroquinone + Fumarate (R02164, EC 1.3.5.1). Catalysed by succinate dehydrogenase flavoprotein subunit: sdhA (CL52_08270); succinate dehydrogenase iron-sulfur subunit: sdhB (CL52_08275); succinate dehydrogenase cytochrome b subunit: CL52_08260; succinate dehydrogenase membrane anchor subunit: CL52_08265.
  Ubiquinone + NADH + H+ => Ubiquinol + NAD+. Ubiquinone + NADH + H+ + 4 H+ <=> Ubiquinol + NAD+ + 4 H+ (R11945, EC 7.1.1.2). Catalysed by NADH-quinone oxidoreductase subunit A: CL52_11400, CL52_11120; NADH-quinone oxidoreductase subunit B: CL52_11405; NADH-quinone oxidoreductase subunit E: CL52_11415; NADH-quinone oxidoreductase subunit F: CL52_11420; NADH-quinone oxidoreductase subunit G: CL52_11425; NADH-quinone oxidoreductase subunit H: CL52_11130, CL52_11430; NADH-quinone oxidoreductase subunit I: CL52_11435; NADH-quinone oxidoreductase subunit J: CL52_11440, CL52_11135; NADH-quinone oxidoreductase subunit K: CL52_11445; NADH-quinone oxidoreductase subunit L: CL52_11450, CL52_11145; NADH-quinone oxidoreductase subunit M: CL52_11150, CL52_11455; NADH-quinone oxidoreductase subunit N: CL52_11155, CL52_11460; NAD(P)H-quinone oxidoreductase subunit 4L: CL52_11140; NADH-quinone oxidoreductase subunit C/D: CL52_11410.

[Other genes on the map]
  CL52_03555: NADH dehydrogenase [K03885; EC 1.6.5.9]
  CL52_16055: ubiquinol-cytochrome C reductase [K00411; EC 7.1.1.8]
  CL52_16050: cytochrome B [K00412]
  CL52_16045: cytochrome C [K00413]
  CL52_00370: protoheme IX farnesyltransferase [K02257; EC 2.5.1.141]
  CL52_13720: oxidase [K02277; EC 7.1.1.9]
  CL52_00395: MFS transporter [K02276; EC 7.1.1.9]
  CL52_00405: cytochrome oxidase subunit I [K02274; EC 7.1.1.9]
  CL52_13710: cytochrome C oxidase subunit I [K02274; EC 7.1.1.9]
  CL52_08175: cytochrome B561 [K15408; EC 7.1.1.9]
  CL52_00410: cytochrome B559 subunit alpha [K02275; EC 7.1.1.9]
  CL52_08180: cytochrome B561 [K02275; EC 7.1.1.9]
  CL52_13705: cytochrome B561 [K02275; EC 7.1.1.9]
  CL52_00400: cysteine synthase [K02258]
  CL52_00375: cytochrome B561 [K02259; EC 1.17.99.9]
  CL52_08120: cbb3-type cytochrome c oxidase subunit I [K00404; EC 7.1.1.9]
  CL52_08135: cbb3-type cytochrome c oxidase subunit I [K00404; EC 7.1.1.9]
  CL52_16930: cbb3-type cytochrome c oxidase subunit I [K00404; EC 7.1.1.9]
  CL52_08115: cbb3-type cytochrome c oxidase subunit II [K00405]
  CL52_08130: cbb3-type cytochrome c oxidase subunit II [K00405]
  CL52_08110: cytochrome oxidase [K00407]
  CL52_08105: cytochrome Cbb3 [K00406]
  CL52_08125: cytochrome Cbb3 [K00406]
  CL52_11555: cytochrome D ubiquinol oxidase subunit I [K00425; EC 7.1.1.7]
  CL52_06635: cytochrome d terminal oxidase subunit 1 [K00425; EC 7.1.1.7]
  CL52_11550: ubiquinol oxidase subunit II [K00426; EC 7.1.1.7]
  CL52_06640: cytochrome d ubiquinol oxidase subunit 2 [K00426; EC 7.1.1.7]
  CL52_06645: membrane protein [K00424; EC 7.1.1.7]
  CL52_01405: chemotaxis protein [K08738]
  CL52_09990: cytochrome C biogenesis protein CcsA [K08738]
  CL52_16880: cytochrome C biogenesis protein CcsA [K08738]
  CL52_20570: ATP F0F1 synthase subunit alpha [K02111; EC 7.1.2.2, 7.2.2.1]
  CL52_20560: ATP synthase F0F1 subunit beta [K02112; EC 7.1.2.2, 7.2.2.1]
  CL52_14530: ATP F0F1 synthase subunit beta [K02112; EC 7.1.2.2, 7.2.2.1]
  CL52_20565: ATP F0F1 synthase subunit gamma [K02115]
  CL52_14495: H(+)-transporting ATPase [K02115]
  CL52_20575: ATP synthase F0F1 subunit delta [K02113]
  CL52_20555: ATP synthase F0F1 subunit epsilon [K02114]
  CL52_14525: ATP synthase F0F1 subunit epsilon [K02114]
  CL52_20590: ATP synthase F0F1 subunit A [K02108]
  CL52_20580: ATP F0F1 synthase subunit B [K02109]
  CL52_14505: ATP synthase F0 subunit B [K02109]
  CL52_20585: ATP synthase subunit C [K02110]
  CL52_03305: inorganic pyrophosphatase [K01507; EC 3.6.1.1]
  CL52_02530: polyphosphate kinase [K00937; EC 2.7.4.1]

Name of this pathway: Oxidative phosphorylation - Stutzerimonas balearica
KEGG pathway pbm00190
Class: Metabolism > Energy metabolism

[Modules complete in this genome]
  Cytochrome c oxidase, cbb3-type (M00156)
  Cytochrome bd ubiquinol oxidase (M00153)
  NADH:quinone oxidoreductase, prokaryotes (M00144)
  Succinate dehydrogenase, prokaryotes (M00149)
  Cytochrome bc1 complex respiratory unit (M00151)
  Cytochrome c oxidase, prokaryotes (M00155)
  F-type ATPase, prokaryotes and chloroplasts (M00157)
